Protein biosynthesis > ribosome biogenesis > rRNA biosynthesis > ITS2 rRNA removal > polynucleotide kinase (GRC3)
Aegilops tauschii, MapMan bin assignment (PLAZA 5.0)

Identifier: 17.1.1.9.2
Parent bin: Protein biosynthesis > ribosome biogenesis > rRNA biosynthesis > ITS2 rRNA removal

Genes assigned to this bin (2):
- AET6Gv20301200
- AET3Gv20250400
